One subsystem of EMBL GEMs Kineosphaera limosa NBRC 100340, a genome-scale metabolic model of Kineosphaera limosa NBRC 100340: 4 reactions and 4 genes.
The model file names no subsystems; reactions are grouped by the subsystem or pathway that their identifiers have in BiGG, VMH, KEGG or MetaCyc, so a group may be only a fragment of its pathway.

1. FMNH2 dependent monooxygenase
   Reduced FMN + O2 + Taurine -> Aminoacetaldehyde + FMN + H+ + H2O + Sulfite  (cytosol)
   Genes: WP_006593336.1

2. Aminoacetaldehyde oxidation
   Aminoacetaldehyde + H2O + NAD+ -> Glycine + 2 H+ + NADH  (cytosol)
   Genes: WP_006591400.1

3. MSHAMID
   H2O + Bimane conjugated mycothiol (mtb) -> 1D-myo-inositol 2-deoxy-D-glucopyranoside + Acetyl-cystine-bimane  (cytosol)
   Genes: WP_006590618.1

4. Mycothiol synthase
   Acetyl-CoA + Cys-1D-myo-inositol 2-deoxy-D-glucopyranoside -> CoA + Mycothiol (reduced)  (cytosol)
   Genes: WP_006592386.1

Genes: WP_006591400.1, WP_006593336.1, WP_006590618.1, WP_006592386.1

Subsystem: Sulfur metabolism